Organism: Caenispirillum salinarum AK4. Proteins placed by automatic annotation (unreviewed entries).

Sub-pathway: CoA from (R)-pantothenate
Step 1 of 5: pantothenate kinase (EC 2.7.1.33). Genes: coaA (C882_2078, K9GLH1), coaX (C882_4177, K9GXU9)
  (R)-pantothenate + ATP = (R)-4'-phosphopantothenate + ADP + H(+) [RHEA:16373]
Step 3 of 5: phosphopantothenoylcysteine decarboxylase (EC 4.1.1.36); phosphopantothenate--cysteine ligase (CTP) (EC 6.3.2.5). Genes: coaBC (C882_3036, K9H314)
  N-[(R)-4-phosphopantothenoyl]-L-cysteine + H(+) = (R)-4'-phosphopantetheine + CO2 [RHEA:16793]
  (R)-4'-phosphopantothenate + L-cysteine + CTP = N-[(R)-4-phosphopantothenoyl]-L-cysteine + CMP + diphosphate + H(+) [RHEA:19397]
Step 4 of 5: pantetheine-phosphate adenylyltransferase (EC 2.7.7.3). Genes: coaD (C882_3833, K9GZP2)
  (R)-4'-phosphopantetheine + ATP + H(+) = 3'-dephospho-CoA + diphosphate [RHEA:19801]
Step 5 of 5: dephospho-CoA kinase (EC 2.7.1.24). Genes: coaE (C882_3217, K9HPI2)
  3'-dephospho-CoA + ATP = ADP + CoA + H(+) [RHEA:18245]

Pathway: coenzyme A biosynthesis (cofactor biosynthesis) in Caenispirillum salinarum AK4.
